Purine nucleoside salvage in Planctopirus ephydatiae

Class: Purine metabolism. Proteins placed by automatic annotation (unreviewed entries).

Other members. Genes: punA (Spb1_29910, A0A518GR42)
